DTMP biosynthesis via salvage pathway in Boseongicola aestuarii

Class: Pyrimidine metabolism. Proteins placed by automatic annotation (unreviewed entries).

Sub-pathway: dTMP from thymine
Step 1 of 2: thymidine phosphorylase (EC 2.4.2.4); pyrimidine-nucleoside phosphorylase (EC 2.4.2.2). Genes: deoA (BOA8489_01686, A0A238IYU5)
  thymidine + phosphate = 2-deoxy-alpha-D-ribose 1-phosphate + thymine [RHEA:16037]
